Glycerol degradation via glycerol kinase pathway in Gossypium hirsutum

Class: Polyol metabolism. Proteins placed by automatic annotation (unreviewed entries).

Other members. Genes: LOC107937084 (A0A1U8MEY1), LOC107962991 (A0A1U8PVA6)
